KBase model GCF_000020785.1: D-Glutamine and D-glutamate metabolism
Organism: Hydrogenobaculum sp. Y04AAS1
3 reactions and 3 genes.
The model file names no subsystems; reactions are grouped by the subsystem or pathway that their identifiers have in BiGG, VMH, KEGG or MetaCyc, so a group may be only a fragment of its pathway.

reaction | equation | compartment | EC | gene rule | PMID
UDP-N-acetylmuramate:L-alanine ligase (ADP-forming) | ATP + L-Alanine + UDP-MurNAc => ADP + Phosphate + H+ + UDP-N-acetylmuramoyl-L-alanine | cytosol | 6.3.2.8 | HY04AAS1_RS02950 | -
UDP-N-acetylmuramoyl-L-alanine:D-glutamate ligase(ADP-forming) | ATP + D-Glutamate + UDP-N-acetylmuramoyl-L-alanine => ADP + Phosphate + H+ + UDP-N-acetylmuramoyl-L-alanyl-D-glutamate | cytosol | 6.3.2.9 | HY04AAS1_RS07665 | -
glutamate racemase | L-Glutamate <=> D-Glutamate | cytosol | 5.1.1.3 | HY04AAS1_RS06535 | -

Genes: HY04AAS1_RS02950, HY04AAS1_RS07665, HY04AAS1_RS06535